# Bacterial chemotaxis - Croceicoccus naphthovorans
KEGG pathway cna02030
Organism: Croceicoccus naphthovorans (Prokaryotes > Bacteria > Alphaproteobacteria > Croceicoccus)
Genes are placed on KEGG's reference pathway by orthology. The organism may not use every step.
Only part of this genome's gene assignments is listed here.
Class: Cellular Processes > Cell motility

[Genes]
- AB433_04715: chemotaxis protein CheR [K00575; EC 2.1.1.80]
- AB433_04710: chemotaxis protein CheB [K03412; EC 3.1.1.61, 3.5.1.44]
- AB433_10135: chemotaxis protein [K13924; EC 2.1.1.80, 3.1.1.61]
